Organism: Microbotryum saponariae. Proteins placed by automatic annotation (unreviewed entries).

Member: gluconokinase (EC 2.7.1.12). Genes: BZ3500_MVSOF-1268-A1-R1_CHR1-3G02182 (A0A2X0KCU2), BZ3500_MVSOF-1268-A1-R1_CHR6-3G08777 (A0A2X0MH96)
  D-gluconate + ATP = 6-phospho-D-gluconate + ADP + H(+) [RHEA:19433]

Pathway: D-gluconate degradation (carbohydrate acid metabolism) in Microbotryum saponariae.
